Organism: Ovis aries

Receptors in cell-cell communication lists:
- DCHS1: listed by ConnectomeDB2025; inferred from the human pair; PMID 21303848, 24056717, 28826487

Ligand: FAT4